A KEGG organism pathway
Organism: Microbacterium paraoxydans (Prokaryotes > Bacteria > Actinomycetota > Microbacterium)
Derived from the reference map by orthology, which does not show that the pathway is active here.

Genes
* IZR02_02320: acyl-CoA dehydrogenase family protein [K00232; EC 1.3.3.6]
* IZR02_00720: long-chain fatty acid--CoA ligase [K01897; EC 6.2.1.3]
* IZR02_07720: AMP-binding protein [K01897; EC 6.2.1.3]
* IZR02_10370: long-chain fatty acid--CoA ligase [K01897; EC 6.2.1.3]
* nudC (IZR02_05645): NAD(+) diphosphatase [K03426; EC 3.6.1.22]
* IZR02_08705: FAD-binding oxidoreductase [K00803; EC 2.5.1.26]
* IZR02_04375: NADP-dependent isocitrate dehydrogenase [K00031; EC 1.1.1.42]
* IZR02_16255: catalase [K03781; EC 1.11.1.6]
* IZR02_01830: superoxide dismutase [K04564; EC 1.15.1.1]
* IZR02_09990: superoxide dismutase [K04564; EC 1.15.1.1]

This pathway is Peroxisome - Microbacterium paraoxydans.
KEGG pathway mpao04146
Class: Cellular Processes > Transport and catabolism

Peroxisomes are essential organelles that play a key role in redox signalling and lipid homeostasis. They contribute to many crucial metabolic processes such as fatty acid oxidation, biosynthesis of ether lipids and free radical detoxification. The biogenesis of peroxisomes starts with the early peroxins PEX3, PEX16 and PEX19 and proceeds via several steps. The import of membrane proteins into peroxisomes needs PEX19 for recognition, targeting and insertion via docking at PEX3. Matrix proteins in the cytosol are recognized by peroxisomal targeting signals (PTS) and transported to the docking complex at the peroxisomal membrane. Peroxisomes' deficiencies lead to severe and often fatal inherited peroxisomal disorders (PD). PDs are usually classified in two groups. The first group is disorders of peroxisome biogenesis which include Zellweger syndrome, and the second group is single peroxisomal enzyme deficiencies.
